# Taurine and hypotaurine metabolism - Microbacterium sediminis
KEGG pathway msed00430
Organism: Microbacterium sediminis (Prokaryotes > Bacteria > Actinomycetota > Microbacterium)
The steps and any description are KEGG's general ones. This genome's genes are matched to them by orthology.
Class: Metabolism > Metabolism of other amino acids

## Phosphate acetyltransferase-acetate kinase pathway, acetyl-CoA => acetate (module M00579, complete in this genome)
1. Acetyl-CoA <=> Acetyl phosphate. Acetyl-CoA + Orthophosphate <=> CoA + Acetyl phosphate (R00230, EC 2.3.1.8). Catalysed by phosphate acetyltransferase: E3O41_03000.
2. Acetyl phosphate <=> Acetate. ATP + Acetate <=> ADP + Acetyl phosphate (R00315, EC 2.7.2.1). Catalysed by acetate kinase: E3O41_03005.

## Further reactions
Taurine => 5-L-Glutamyl-taurine. (5-L-Glutamyl)-peptide + Taurine <=> Peptide + 5-L-Glutamyl-taurine (R01687, EC 2.3.2.2). Catalysed by gamma-glutamyltranspeptidase / glutathione hydrolase: E3O41_02785.
L-Alanine <=> Pyruvate. L-Alanine + NAD+ + H2O <=> Pyruvate + Ammonia + NADH + H+ (R00396, EC 1.4.1.1). Catalysed by alanine dehydrogenase: ald (E3O41_00395).

## Modules complete in this genome
Phosphate acetyltransferase-acetate kinase pathway, acetyl-CoA => acetate (M00579)
